A KEGG organism pathway
Organism: Citrobacter sp. TSA-1 (Prokaryotes > Bacteria > Enterobacteria > Citrobacter)
Derived from the reference map by orthology, which does not show that the pathway is active here.

Reaction sequence 1
1) D-Glyceraldehyde 3-phosphate + Pyruvate <=> 1-Deoxy-D-xylulose 5-phosphate. Pyruvate + D-Glyceraldehyde 3-phosphate <=> 1-Deoxy-D-xylulose 5-phosphate + CO2 (R05636, EC 2.2.1.7). Catalysed by 1-deoxy-D-xylulose-5-phosphate synthase: dxs (HF677_017830).
2) 1-Deoxy-D-xylulose 5-phosphate => 2-C-Methyl-D-erythritol 4-phosphate. 2-C-Methyl-D-erythritol 4-phosphate + NADP+ <=> 1-Deoxy-D-xylulose 5-phosphate + NADPH + H+ (R05688, EC 1.1.1.267). Catalysed by 1-deoxy-D-xylulose-5-phosphate reductoisomerase: ispC (HF677_019075).
3) 2-C-Methyl-D-erythritol 4-phosphate => 4-(Cytidine 5'-diphospho)-2-C-methyl-D-erythritol. 2-C-Methyl-D-erythritol 4-phosphate + CTP <=> 4-(Cytidine 5'-diphospho)-2-C-methyl-D-erythritol + Diphosphate (R05633, EC 2.7.7.60). Catalysed by 2-C-methyl-D-erythritol 4-phosphate cytidylyltransferase: ispD (HF677_004905).
4) 4-(Cytidine 5'-diphospho)-2-C-methyl-D-erythritol => 2-Phospho-4-(cytidine 5'-diphospho)-2-C-methyl-D-erythritol. 4-(Cytidine 5'-diphospho)-2-C-methyl-D-erythritol + ATP <=> 2-Phospho-4-(cytidine 5'-diphospho)-2-C-methyl-D-erythritol + ADP (R05634, EC 2.7.1.148). Catalysed by 4-diphosphocytidyl-2-C-methyl-D-erythritol kinase: ispE (HF677_010670).
5) 2-Phospho-4-(cytidine 5'-diphospho)-2-C-methyl-D-erythritol => 2-C-Methyl-D-erythritol 2,4-cyclodiphosphate. 2-Phospho-4-(cytidine 5'-diphospho)-2-C-methyl-D-erythritol <=> 2-C-Methyl-D-erythritol 2,4-cyclodiphosphate + CMP (R05637, EC 4.6.1.12). Catalysed by 2-C-methyl-D-erythritol 2,4-cyclodiphosphate synthase: ispF (HF677_004910).
6) 2-C-Methyl-D-erythritol 2,4-cyclodiphosphate => 1-Hydroxy-2-methyl-2-butenyl 4-diphosphate. 2-C-Methyl-D-erythritol 2,4-cyclodiphosphate + 2 Reduced ferredoxin <=> 1-Hydroxy-2-methyl-2-butenyl 4-diphosphate + H2O + 2 Oxidized ferredoxin (R08689, EC 1.17.7.1). Catalysed by (E)-4-hydroxy-3-methylbut-2-enyl-diphosphate synthase: ispG (HF677_006495). Alternatively: 1-Hydroxy-2-methyl-2-butenyl 4-diphosphate + H2O + Oxidized flavodoxin <=> 2-C-Methyl-D-erythritol 2,4-cyclodiphosphate + Reduced flavodoxin (R10859, EC 1.17.7.3). Catalysed by (E)-4-hydroxy-3-methylbut-2-enyl-diphosphate synthase: ispG.
7) 1-Hydroxy-2-methyl-2-butenyl 4-diphosphate => Isopentenyl diphosphate. 1-Hydroxy-2-methyl-2-butenyl 4-diphosphate + 2 Reduced ferredoxin + 2 H+ <=> Isopentenyl diphosphate + 2 Oxidized ferredoxin + H2O (R05884, EC 1.17.7.4). Catalysed by 4-hydroxy-3-methylbut-2-en-1-yl diphosphate reductase: ispH (HF677_019810).
8) Isopentenyl diphosphate <=> Dimethylallyl diphosphate (R01123, EC 5.3.3.2). Catalysed by isopentenyl-diphosphate Delta-isomerase: idi (HF677_004190).

Reaction sequence 2 (genes listed for only part of it)
1) Dimethylallyl diphosphate + Isopentenyl diphosphate => Geranyl diphosphate. Dimethylallyl diphosphate + Isopentenyl diphosphate <=> Diphosphate + Geranyl diphosphate (R01658, EC 2.5.1.1). Catalysed by farnesyl diphosphate synthase: ispA (HF677_017825).
2) Geranyl diphosphate + Isopentenyl diphosphate => trans,trans-Farnesyl diphosphate. Geranyl diphosphate + Isopentenyl diphosphate <=> Diphosphate + trans,trans-Farnesyl diphosphate (R02003, EC 2.5.1.10). Catalysed by farnesyl diphosphate synthase: ispA.
3) trans,trans-Farnesyl diphosphate + Isopentenyl diphosphate => Geranylgeranyl diphosphate. Reaction R02061. No gene is listed for this step.

Further reactions
Acetyl-CoA <=> Acetoacetyl-CoA. 2 Acetyl-CoA <=> CoA + Acetoacetyl-CoA (R00238, EC 2.3.1.9). Catalysed by acetyl-CoA C-acetyltransferase: HF677_004355, HF677_007930, HF677_011850.
trans-Anhydromevalonate 5-phosphate => Isopentenyl phosphate. trans-Anhydromevalonate 5-phosphate <=> Isopentenyl phosphate + CO2 (R12895, EC 4.1.1.126). Catalysed by flavin prenyltransferase: HF677_007575.
1-Hydroxy-2-methyl-2-butenyl 4-diphosphate => Dimethylallyl diphosphate. Dimethylallyl diphosphate + 2 Oxidized ferredoxin + H2O <=> 1-Hydroxy-2-methyl-2-butenyl 4-diphosphate + 2 Reduced ferredoxin + 2 H+ (R08210, EC 1.17.7.4). Catalysed by 4-hydroxy-3-methylbut-2-en-1-yl diphosphate reductase: ispH.
trans,trans-Farnesyl diphosphate => di-trans,poly-cis-Undecaprenyl diphosphate. trans,trans-Farnesyl diphosphate + 8 Isopentenyl diphosphate <=> di-trans,poly-cis-Undecaprenyl diphosphate + 8 Diphosphate (R06447, EC 2.5.1.31). Catalysed by undecaprenyl diphosphate synthase: ispU (HF677_019070).
trans,trans-Farnesyl diphosphate => all-trans-Octaprenyl diphosphate. trans,trans-Farnesyl diphosphate + 5 Isopentenyl diphosphate <=> all-trans-Octaprenyl diphosphate + 5 Diphosphate (R09248, EC 2.5.1.90). Catalysed by octaprenyl-diphosphate synthase: ispB (HF677_002455).

Compounds on the reference map, across all species
Pyruvate; Acetyl-CoA; D-Glyceraldehyde 3-phosphate; Isopentenyl diphosphate; Dimethylallyl diphosphate; Acetoacetyl-CoA; Geranyl diphosphate; Geranylgeranyl diphosphate; (S)-3-Hydroxy-3-methylglutaryl-CoA; (R)-Mevalonate; trans,trans-Farnesyl diphosphate; (R)-5-Phosphomevalonate; (2E,6E)-Farnesol; (R)-5-Diphosphomevalonate; all-trans-Hexaprenyl diphosphate; cis-1,4-Polyisoprene; 2-trans,6-trans-Farnesal; all-trans-Nonaprenyl diphosphate; all-trans-Octaprenyl diphosphate; all-trans-Heptaprenyl diphosphate; Protein C-terminal S-farnesyl-L-cysteine; di-trans,poly-cis-Undecaprenyl diphosphate; Protein C-terminal S-farnesyl-L-cysteine methyl ester; Phytyl diphosphate; ditrans,polycis-Polyprenyl diphosphate; Polyprenol; 2-C-Methyl-D-erythritol 4-phosphate; 4-(Cytidine 5'-diphospho)-2-C-methyl-D-erythritol; 2-Phospho-4-(cytidine 5'-diphospho)-2-C-methyl-D-erythritol; 1-Deoxy-D-xylulose 5-phosphate; 2-C-Methyl-D-erythritol 2,4-cyclodiphosphate; 1-Hydroxy-2-methyl-2-butenyl 4-diphosphate; Isoprene; 2-cis,6-trans-Farnesyl diphosphate; all-trans-Decaprenyl diphosphate; trans,octacis-Decaprenyl diphosphate; Farnesylcysteine; 2-cis,6-cis-Farnesyl diphosphate; tritrans,heptacis-Undecaprenyl diphosphate; trans,polycis-Polyprenyl diphosphate; S-Farnesyl protein; trans,trans-Farnesyl phosphate; Isopentenyl phosphate; (R)-Mevalonate 3-phosphate; (R)-Mevalonate 3,5-bisphosphate; trans-Anhydromevalonate 5-phosphate

The pathway described above: Terpenoid backbone biosynthesis - Citrobacter sp. TSA-1
KEGG pathway cib00900
Class: Metabolism > Metabolism of terpenoids and polyketides

Terpenoids, also known as isoprenoids, are a large class of natural products consisting of isoprene (C5) units. There are two biosynthetic pathways, the mevalonate pathway and the non-mevalonate pathway or the MEP/DOXP pathway, for the terpenoid building blocks: isopentenyl diphosphate (IPP) and dimethylallyl diphosphate (DMAPP). The action of prenyltransferases then generates higher-order building blocks: geranyl diphosphate (GPP), farsenyl diphosphate (FPP), and geranylgeranyl diphosphate (GGPP), which are the precursors of monoterpenoids (C10), sesquiterpenoids (C15), and diterpenoids (C20), respectively. Condensation of these building blocks gives rise to the precursors of sterols (C30) and carotenoids (C40). The MEP/DOXP pathway is absent in higher animals and fungi, but in green plants the MEP/DOXP and mevalonate pathways co-exist in separate cellular compartments. The MEP/DOXP pathway, operating in the plastids, is responsible for the formation of essential oil monoterpenes and linalyl acetate, some sesquiterpenes, diterpenes, and carotenoids and phytol. The mevalonate pathway, operating in the cytosol, gives rise to triterpenes, sterols, and most sesquiterpenes.

Modules complete in this genome
C10-C20 isoprenoid biosynthesis, bacteria (M00364)
C5 isoprenoid biosynthesis, non-mevalonate pathway (M00096)

Related pathways
Glycolysis / Gluconeogenesis; Ubiquinone and other terpenoid-quinone biosynthesis; Cysteine and methionine metabolism
